Galactose metabolism in Pseudanabaenococcus habilitatus PCC 7502
Subsystem of KBase model GCF_000317085.1, a genome-scale metabolic model of Pseudanabaenococcus habilitatus PCC 7502. It holds 3 reactions and 4 genes.
The model file names no subsystems; reactions are grouped by the subsystem or pathway that their identifiers have in BiGG, VMH, KEGG or MetaCyc, so a group may be only a fragment of its pathway.

- ATP + D-Tagatose 6-phosphate <-> ADP + H+ + D-Tagatose 1,6-biphosphate in the cytosol. ATP:D-tagatose-6-phosphate 1-phosphotransferase (EC 2.7.1.11, 2.7.1.144, 2.7.1.56), encoded by SYN7502_RS13250.
- UDP-glucose <-> UDP-galactose in the cytosol. UDPglucose 4-epimerase (EC 5.1.3.2), encoded by SYN7502_RS16885 and SYN7502_RS15975.
- UTP + D-Galactose 1-phosphate <-> PPi + UDP-galactose in the cytosol. UTP:alpha-D-galactose-1-phosphate uridylyltransferase (EC 2.7.7.10), encoded by SYN7502_RS15105.

Genes: SYN7502_RS13250, SYN7502_RS16885, SYN7502_RS15975, SYN7502_RS15105